# Biosynthesis of various antibiotics - Treponema brennaborense
KEGG pathway tbe00998
Organism: Treponema brennaborense (Prokaryotes > Bacteria > Spirochaetota > Treponema)
Genes are placed on KEGG's reference pathway by orthology. The organism may not use every step.
Only part of this genome's gene assignments is listed here.
Class: Metabolism > Biosynthesis of other secondary metabolites

Reactions:
Phosphoenolpyruvate <=> 3-Phosphonopyruvate (R00661, EC 5.4.2.9). Catalysed by phosphoenolpyruvate phosphomutase / 2-hydroxyethylphosphonate cytidylyltransferase: Trebr_0279.
3-Phosphonopyruvate => Phosphonoacetaldehyde. 3-Phosphonopyruvate <=> Phosphonoacetaldehyde + CO2 (R04053, EC 4.1.1.82). Catalysed by phosphonopyruvate decarboxylase: Trebr_0278.
2-Hydroxyethylphosphonate => Cytidine 5'-{[hydroxy(2-hydroxyethyl)phosphonoyl]phosphate}. 2-Hydroxyethylphosphonate + CTP <=> Cytidine 5'-{[hydroxy(2-hydroxyethyl)phosphonoyl]phosphate} + Diphosphate (R12498, EC 2.7.7.104). Catalysed by phosphoenolpyruvate phosphomutase / 2-hydroxyethylphosphonate cytidylyltransferase: Trebr_0279.
